EMBL GEMs Legionella brunensis ATCC 43878: Oxidative Phosphorylation
Organism: Legionella brunensis ATCC 43878
21 reactions and 27 genes.
The model file names no subsystems; reactions are grouped by the subsystem or pathway that their identifiers have in BiGG, VMH, KEGG or MetaCyc, so a group may be only a fragment of its pathway.

reaction | equation | compartment | EC | gene rule | PMID
Calcium transport via ABC system | ATP [cytosol] + H2O [cytosol] + Calcium [extracellular space] → ADP [cytosol] + Calcium [cytosol] + H+ [cytosol] + Phosphate [cytosol] | several | 3.6.3.8 | WP_058441818.1 | -
Cytochrome oxidase bd (ubiquinol-8: 2 protons) | 2 H+ [cytosol] + 0.5 O2 [cytosol] + Ubiquinol-8 [cytosol] → H2O [cytosol] + Ubiquinone-8 [cytosol] + 2 H+ [extracellular space] | several | - | WP_058442157.1 and WP_058442158.1 | -
Cytochrome oxidase bd (ubiquinol-8: 2 protons) (periplasm) | 2 H+ [cytosol] + 0.5 O2 [cytosol] + Ubiquinol-8 [cytosol] → H2O [cytosol] + Ubiquinone-8 [cytosol] + 2 H+ [periplasm] | several | - | (WP_058441710.1 and WP_058441711.1) or (WP_058442157.1 and WP_058442158.1) | -
Glycerol-3-phosphate dehydrogenase (ubiquinone-8) | Glycerol 3-phosphate + Ubiquinone-8 → Dihydroxyacetone phosphate + Ubiquinol-8 | cytosol | - | WP_058442594.1 | -
L-Lactate dehydrogenase (ubiquinone) | L-Lactate + Ubiquinone-8 → Pyruvate + Ubiquinol-8 | cytosol | 1.1.2.3 | WP_058441186.1 | -
NADH dehydrogenase (ubiquinone-8 ) | H+ + Nicotinamide adenine dinucleotide - reduced + Ubiquinone-8 → Nicotinamide adenine dinucleotide + Ubiquinol-8 | cytosol | - | WP_058440665.1 | -
NADH dehydrogenase (demethylmenaquinone-8 & 0 protons) | 2-Demethylmenaquinone 8 + H+ + Nicotinamide adenine dinucleotide - reduced → 2-Demethylmenaquinol 8 + Nicotinamide adenine dinucleotide | cytosol | - | WP_058440665.1 | -
NADPH Quinone Reductase (Ubiquinone-8) | H+ + Nicotinamide adenine dinucleotide phosphate - reduced + Ubiquinone-8 → Nicotinamide adenine dinucleotide phosphate + Ubiquinol-8 | cytosol | - | WP_058442308.1 | -
NAD transhydrogenase | Nicotinamide adenine dinucleotide + Nicotinamide adenine dinucleotide phosphate - reduced → Nicotinamide adenine dinucleotide - reduced + Nicotinamide adenine dinucleotide phosphate | cytosol | 1.6.1.3 | WP_058441840.1 and WP_058441842.1 | -
QRr | H+ + Nicotinamide adenine dinucleotide phosphate - reduced + Ubiquinone → Nicotinamide adenine dinucleotide phosphate + Ubiquinol | cytosol | - | WP_058440550.1 | -
Succinate dehydrogenase (irreversible) | Ubiquinone-8 + Succinate → Fumarate + Ubiquinol-8 | cytosol | - | WP_058442891.1 and WP_058442892.1 and WP_058442893.1 and WP_058442894.1 | -
NAD(P) transhydrogenase | Nicotinamide adenine dinucleotide - reduced [cytosol] + Nicotinamide adenine dinucleotide phosphate [cytosol] + 2 H+ [extracellular space] → 2 H+ [cytosol] + Nicotinamide adenine dinucleotide [cytosol] + Nicotinamide adenine dinucleotide phosphate - reduced [cytosol] | several | 1.6.1.1 | WP_058441840.1 and WP_058441842.1 | -
NAD(P) transhydrogenase (periplasm) | Nicotinamide adenine dinucleotide - reduced [cytosol] + Nicotinamide adenine dinucleotide phosphate [cytosol] + 2 H+ [periplasm] → 2 H+ [cytosol] + Nicotinamide adenine dinucleotide [cytosol] + Nicotinamide adenine dinucleotide phosphate - reduced [cytosol] | several | 1.6.1.1 | WP_058441840.1 and WP_058441842.1 | -
Thioredoxin reductase (NADPH) | H+ + Nicotinamide adenine dinucleotide phosphate - reduced + Oxidized thioredoxin → Nicotinamide adenine dinucleotide phosphate + Reduced thioredoxin | cytosol | 1.8.1.9 | WP_058441667.1 or WP_058442596.1 or (WP_058441320.1 and WP_058441667.1) or (WP_058441667.1 and WP_058442596.1) | -
CYO1a | 2 H+ [cytosol] + 2 Ferricytochrome c [cytosol] + Ubiquinol [cytosol] → 2 H+ [extracellular space] + 2 Ferrocytochrome c C42H53FeN8O6S2 [cytosol] + Ubiquinone [cytosol] | several | - | - | -
CYO1b | 0.5 O2 + 2 Ferrocytochrome c C42H53FeN8O6S2 → H2O + 2 Ferricytochrome c | cytosol | - | WP_058440269.1 and WP_058440270.1 and WP_058440271.1 and WP_058440434.1 | -
CYO1 KT | 2 H+ [cytosol] + Ubiquinol-8 [cytosol] + 2 Ferricytochrome c [cytosol] → Ubiquinone-8 [cytosol] + 2 H+ [periplasm] + 2 Ferrocytochrome c C42H53FeN8O6S2 [cytosol] | several | - | WP_058441042.1 and WP_058441043.1 and WP_083500823.1 | -
Cytochrome oxidase bd (menaquinol-8: 2 protons) (periplasm) | 2 H+ [cytosol] + Menaquinol 8 [cytosol] + 0.5 O2 [cytosol] → H2O [cytosol] + Menaquinone 8 [cytosol] + 2 H+ [periplasm] | several | - | WP_058442157.1 and WP_058442158.1 | -
L-Lactate dehydrogenase (menaquinone) | L-Lactate + Menaquinone 8 → Menaquinol 8 + Pyruvate | cytosol | 1.1.2.3 | WP_058441186.1 | -
NADH dehydrogenase (menaquinone-8 & 0 protons) | H+ + Menaquinone 8 + Nicotinamide adenine dinucleotide - reduced → Menaquinol 8 + Nicotinamide adenine dinucleotide | cytosol | - | WP_058440665.1 or WP_058441217.1 | -
NADPH Quinone Reductase (Menaquinone-8) | H+ + Menaquinone 8 + Nicotinamide adenine dinucleotide phosphate - reduced → Menaquinol 8 + Nicotinamide adenine dinucleotide phosphate | cytosol | - | WP_058441217.1 | -

Genes: WP_058441818.1, WP_058440269.1, WP_058440270.1, WP_058440271.1, WP_058440434.1, WP_058441042.1, WP_058441043.1, WP_083500823.1, WP_058442157.1, WP_058442158.1, WP_058441710.1, WP_058441711.1, WP_058442594.1, WP_058441186.1, WP_058440665.1, WP_058441217.1, WP_058442308.1, WP_058441840.1, WP_058441842.1, WP_058440550.1, WP_058442891.1, WP_058442892.1, WP_058442893.1, WP_058442894.1, WP_058441667.1, WP_058442596.1, WP_058441320.1